# Ribosome - Clostridium tetani 12124569
KEGG pathway ctet03010
Organism: Clostridium tetani 12124569 (Prokaryotes > Bacteria > Clostridia > Clostridium)
The steps and any description are KEGG's general ones. This genome's genes are matched to them by orthology.
Class: Genetic Information Processing > Translation

## Genes
BN906_00008: 16S ribosomal RNA [K01977]
BN906_00055: 16S ribosomal RNA [K01977]
BN906_00207: 16S ribosomal RNA [K01977]
BN906_00567: 16S ribosomal RNA [K01977]
BN906_02906: 16S ribosomal RNA [K01977]
BN906_00007: 23S ribosomal RNA [K01980]
BN906_00054: 23S ribosomal RNA [K01980]
BN906_00208: 23S ribosomal RNA [K01980]
BN906_00568: 23S ribosomal RNA [K01980]
BN906_02899: 23S ribosomal RNA [K01980]
BN906_02904: 23S ribosomal RNA [K01980]
BN906_00006: 5S ribosomal RNA [K01985]
BN906_00053: 5S ribosomal RNA [K01985]
BN906_00209: 5S ribosomal RNA [K01985]
BN906_00571: 5S ribosomal RNA [K01985]
BN906_02903: 5S ribosomal RNA [K01985]
lytB (BN906_01415): 4-hydroxy-3-methylbut-2-enyl diphosphatereductase [K02945]
rpsA (BN906_01683): 30S ribosomal protein S1 [K02945]
rpsB (BN906_01356): 30S ribosomal protein S2 [K02967]
rpsC (BN906_02851): 30S ribosomal protein S3 [K02982]
rpsD (BN906_02829): 30S ribosomal protein S4 [K02986]
BN906_02840: ribosomal protein S5 [K02988]
rpsF (BN906_00079): 30S ribosomal protein S6 [K02990]
BN906_02861: 30S ribosomal protein S7 [K02992]
rpsH (BN906_02843): 30S ribosomal protein S8 [K02994]
rpsI (BN906_02820): 30S ribosomal protein S9 [K02996]
BN906_02858: 30S ribosomal protein S10 [K02946]
BN906_02830: 30S ribosomal protein S11 [K02948]
rpsL (BN906_02862): 30S ribosomal protein S12 [K02950]
rpsM (BN906_02831): 30S ribosomal protein S13 [K02952]
rpsN (BN906_02844): 30S ribosomal protein S14 [K02954]
BN906_01377: ribosomal protein S15 [K02956]
BN906_01341: 30S ribosomal protein S16 [K02959]
rpsQ (BN906_02848): 30S ribosomal protein S17 [K02961]
rpsR (BN906_00081): 30S ribosomal protein S18 [K02963]
BN906_02853: 30S ribosomal protein S19 [K02965]
rpsT (BN906_02236): 30S ribosomal protein S20 [K02968]
rpsU (BN906_02221): 30S ribosomal protein S21 [K02970]
rplA (BN906_02869): 50S ribosomal protein L1 [K02863]
rplB (BN906_02854): 50S ribosomal protein L2 [K02886]
rplC (BN906_02857): 50S ribosomal protein L3 [K02906]
rplD (BN906_02856): 50S ribosomal protein L4 [K02926]
rplE (BN906_02845): 50S ribosomal protein L5 [K02931]
rplF (BN906_02842): 50S ribosomal protein L6 [K02933]
BN906_02863: ribosomal protein L7Ae-like protein [K07590]
rplI (BN906_00086): 50S ribosomal protein L9 [K02939]
rplJ (BN906_02867): 50S ribosomal protein L10 [K02864]
rplK (BN906_02870): 50S ribosomal protein L11 [K02867]
BN906_02866: 50S ribosomal protein L7/L12 [K02935]
rplM (BN906_02821): 50S ribosomal protein L13 [K02871]
rplN (BN906_02847): 50S ribosomal protein L14 [K02874]
rplO (BN906_02838): 50S ribosomal protein L15 [K02876]
rplP (BN906_02850): 50S ribosomal protein L16 [K02878]
rplQ (BN906_02827): 50S ribosomal protein L17 [K02879]
rplR (BN906_02841): 50S ribosomal protein L18 [K02881]
rplS (BN906_01345): 50S ribosomal protein L19 [K02884]
rplT (BN906_02483): 50S ribosomal protein L20 [K02887]
rplU (BN906_02260): 50S ribosomal protein L21 [K02888]
rplV (BN906_02852): 50S ribosomal protein L22 [K02890]
BN906_02855: 50S ribosomal protein L23 [K02892]
rplX (BN906_02846): 50S ribosomal protein L24 [K02895]
BN906_00926: 50S ribosomal protein L25 [K02897]
rpmA (BN906_02258): 50S ribosomal protein L27 [K02899]
rpmB (BN906_01318): 50S ribosomal protein L28 [K02902]
BN906_02849: 50S ribosomal protein L29 [K02904]
rpmD (BN906_02839): 50S ribosomal protein L30 [K02907]
BN906_00311: 50S ribosomal protein L31 [K02909]
rpmF (BN906_01331): 50S ribosomal protein L32 [K02911]
rpmH (BN906_00064): 50S ribosomal protein L34 [K02914]
BN906_02484: 50S ribosomal protein L35 [K02916]
rpmJ (BN906_02832): 50S ribosomal protein L36 [K02919]
